L-phenylalanine degradation in Massarina eburnea CBS 473.64

Class: Amino-acid degradation. Proteins placed by automatic annotation (unreviewed entries).

Sub-pathway: acetoacetate and fumarate from L-phenylalanine
Step 6 of 6: fumarylacetoacetase (EC 3.7.1.2). Genes: P280DRAFT_402581 (A0A6A6S049)
  4-fumarylacetoacetate + H2O = acetoacetate + fumarate + H(+) [RHEA:10244]

Not placed at a step:
Other members. Genes: P280DRAFT_147219 (A0A6A6RN05), P280DRAFT_402004 (A0A6A6RXA0), P280DRAFT_402705 (A0A6A6RXF1), P280DRAFT_399916 (A0A6A6RZG2)
